Organism: Mus musculus (translated from human by orthology)
Modification: cleavage

Substrates and sites (the sources may list a subunit or partner of the modifying enzyme):
1. C3: Arg748 [SIGNOR; PMID 31331124]
2. C5: Arg678 [SIGNOR; PMID 31331124]

Enzyme: C2
Protein name: Complement C2